Organism: Streptomyces caelestis. Proteins placed by automatic annotation (unreviewed entries).

Other members. Genes: efp (ADK41_37910, A0A0M9X538), efp (HDA41_001425, A0A7W9H192)

Pathway: polypeptide chain elongation (protein biosynthesis) in Streptomyces caelestis.
